A KEGG organism pathway
Organism: Cellulophaga omnivescoria (Prokaryotes > Bacteria > Bacteroidota > Cellulophaga)
Genes are placed on KEGG's reference pathway by orthology. The organism may not use every step.
Only part of this genome's gene assignments is listed here.

[Reactions]
* Malonyl-CoA + Acyl-carrier protein => Malonyl-[acyl-carrier protein]. Malonyl-CoA + Acyl-carrier protein <=> CoA + Malonyl-[acyl-carrier protein] (R01626, EC 2.3.1.39). Catalysed by [acyl-carrier-protein] S-malonyltransferase: fabD (PBN93_09440).

The pathway described above: Mycolic acid biosynthesis - Cellulophaga omnivescoria
KEGG pathway comn00074
Class: Metabolism > Lipid metabolism
